# Tyrosine metabolism - Methanocorpusculum labreanum
KEGG pathway mla00350
Organism: Methanocorpusculum labreanum (Prokaryotes > Archaea > Methanobacteriota > Methanocorpusculum)
Derived from the reference map by orthology, which does not show that the pathway is active here.
Class: Metabolism > Amino acid metabolism

Reactions
  L-Tyrosine <=> 3-(4-Hydroxyphenyl)pyruvate. L-Tyrosine + 2-Oxoglutarate <=> 3-(4-Hydroxyphenyl)pyruvate + L-Glutamate (R00734, EC 2.6.1.1, 2.6.1.9). Catalysed by aspartate aminotransferase: Mlab_0207, Mlab_0994; histidinol-phosphate aminotransferase: Mlab_1128.
  L-Tyrosine => Tyramine. L-Tyrosine <=> Tyramine + CO2 (R00736, EC 4.1.1.25). Catalysed by tyrosine decarboxylase / aspartate 1-decarboxylase: Mlab_1545.
  Succinate semialdehyde => Succinate. Succinate semialdehyde + NAD+ + H2O <=> Succinate + NADH + H+ (R00713, EC 1.2.1.16). Catalysed by succinate-semialdehyde dehydrogenase / glutarate-semialdehyde dehydrogenase: Mlab_0828.
  Succinate semialdehyde => Succinate. Succinate semialdehyde + NADP+ + H2O <=> Succinate + NADPH + H+ (R00714, EC 1.2.1.16, 1.2.1.79). Catalysed by succinate-semialdehyde dehydrogenase / glutarate-semialdehyde dehydrogenase: Mlab_0828.
